UDP-α-D-galacturonate biosynthesis I (from UDP-D-glucuronate)

Organism: Saccharum spontaneum
Source: WildsugarcaneCyc enzyme list, placed on PMN pathways by enzyme name (computationally predicted pathway/genome database)

Steps:
1. UDP-α-D-glucuronate => UDP-α-D-galacturonate (EC 5.1.3.6; UDP-GLUCURONATE-4-EPIMERASE-RXN)
   enzyme: UDP-glucuronate 4-epimerase, encoded by SSPON.04G0001770-4D, SSPON.01G0037250-1P, SSPON.01G0037250-2D, SSPON.01G0037250-1B, SSPON.02G0011000-1A, SSPON.02G0011000-2B, SSPON.02G0011000-1P, SSPON.02G0011000-3C, SSPON.02G0011000-4D, SSPON.04G0001770-1P, SSPON.04G0001770-1A, SSPON.04G0001770-2P, SSPON.04G0001770-3C

Genes (13): SSPON.04G0001770-4D, SSPON.01G0037250-1P, SSPON.01G0037250-2D, SSPON.01G0037250-1B, SSPON.02G0011000-1A, SSPON.02G0011000-2B, SSPON.02G0011000-1P, SSPON.02G0011000-3C, SSPON.02G0011000-4D, SSPON.04G0001770-1P, SSPON.04G0001770-1A, SSPON.04G0001770-2P, SSPON.04G0001770-3C

Identifier: PWY-4861
Synonyms: UDP-galacturonic acid biosynthesis; UDP-GalA biosynthesis; UDP-D-galacturonate biosynthesis I (from UDP-D-glucuronate)
Pathway class: UDP-sugar Biosynthesis
Part of: UDP-sugars interconversion
Evidence in the reference record: computational

Summary (from the reference record of this pathway):
General Information: Galacturonate (GalA) is a major sugar residue of plant polysaccharides and a minor component of some plant arabinogalactan proteins [PMID 8727785]. GalA is also found in various cell-surface polysaccharides of different Gram-negative and Gram-positive bacteria (for review, see [PMID 15563616]). The incorporation of GalA into those polysaccharides is performed by transfer of the GalA residue from its activated nucleotide-sugar form: UDP-α-D-galacturonate (UDP-GalA). This nucleotide sugar is formed through the conversion of UDP-α-D-glucuronate (UDP-GlcA) to UDP-GalA by a nucleotide-sugar 4-epimerase. For some plants, the UDP-α-D-glucuronate biosynthesis (from myo-inositol) leading to the formation of UDP-GlcA from myo-inositol was shown to be a major source of UDP-GalA. However, myo-inositol is not always a quantitatively important source of carbon for cell wall uronide and pentose units.
